Folate Metabolism in Cellulophaga algicola DSM 14237
Subsystem of EMBL GEMs Cellulophaga algicola DSM 14237, a genome-scale metabolic model of Cellulophaga algicola DSM 14237. It holds 14 reactions and 9 genes.
The model file names no subsystems; reactions are grouped by the subsystem or pathway that their identifiers have in BiGG, VMH, KEGG or MetaCyc, so a group may be only a fragment of its pathway.

- 2-Amino-4-hydroxy-6-(erythro-1,2,3-trihydroxypropyl)dihydropteridine triphosphate + 3 H2O → Dihydroneopterin + 2 H+ + 3 Phosphate in the cytosol. Alkaline phosphatase  Dihydroneopterin (EC 3.1.3.1), encoded by WP_013549137.1.
- Glycolaldehyde + H2O + NAD+ → Glycolate + 2 H+ + NADH in the cytosol. Glycolaldehyde dehydrogenase (EC 1.2.1.21), encoded by WP_013549255.1 or WP_013551276.1.
- ATP + 2 Amino 4 hydroxy 6 hydroxymethyl 7 8 dihydropteridine → AMP + H+ + 2 Amino 4 hydroxy 6 hydroxymethyl 7 8 dihydropteridine diphosphate in the cytosol. 2-amino-4-hydroxy-6-hydroxymethyldihydropteridine diphosphokinase, no gene assigned.
- 4-Aminobenzoate + 2 Amino 4 hydroxy 6 hydroxymethyl 7 8 dihydropteridine diphosphate → Dihydropteroate + Diphosphate in the cytosol. Dihydropteroate synthase (EC 2.5.1.15), encoded by WP_013549316.1.
- 5,10-Methylenetetrahydrofolate + NADP+ ⇌ 5,10-Methenyltetrahydrofolate + NADPH in the cytosol. Methylenetetrahydrofolate dehydrogenase (NADP) (EC 1.5.1.5), encoded by WP_013549413.1.
- H2O + 5,10-Methenyltetrahydrofolate ⇌ 10-Formyltetrahydrofolate + H+ in the cytosol. Methenyltetrahydrofolate cyclohydrolase (EC 3.5.4.9), encoded by WP_013549413.1.
- 10-Formyltetrahydrofolate + H2O → Formate + H+ + 5,6,7,8-Tetrahydrofolate in the cytosol. Formyltetrahydrofolate deformylase (EC 3.5.1.10), encoded by WP_013549231.1.
- ATP + Formate + 5,6,7,8-Tetrahydrofolate → 10-Formyltetrahydrofolate + ADP + Phosphate in the cytosol. Formate-tetrahydrofolate ligase (EC 6.3.4.3), encoded by WP_013549413.1.
- H2O + 5,10-Methenyltetrahydrofolate → 5-Formyltetrahydrofolate + H+ in the cytosol. Tetrahydrofolate aminomethyltransferase (EC 2.1.2.10), encoded by WP_013552382.1.
- 5-Formyltetrahydrofolate + H+ → H2O + 5,10-Methenyltetrahydrofolate in the cytosol. Aminomethyltransferase (EC 2.1.2.10), encoded by WP_013549995.1.
- 5-Formyltetrahydrofolate + ATP → ADP + 5,10-Methenyltetrahydrofolate + Phosphate in the cytosol. 5 formethyltetrahydrofolate cyclo ligase (EC 6.3.3.2), encoded by WP_013549995.1.
- 2 H+ + 5,10-Methylenetetrahydrofolate + NADPH → 5-Methyltetrahydrofolate + NADP+ in the cytosol. 5 10 methylenetetrahydrofolatereductase  NADPH (EC 1.5.1.20), no gene assigned.
- 7,8-Dihydrofolate + NADP+ ⇌ NADPH + Folate in the cytosol. Dihydrofolate reductase, encoded by WP_013550911.1.
- NADPH + Folate → 7,8-Dihydrofolate + NADP+ in the cytosol. Folate reductase (EC 1.5.1.3), encoded by WP_013550911.1.

Genes: WP_013549137.1, WP_013550911.1, WP_013549316.1, WP_013549995.1, WP_013549231.1, WP_013549413.1, WP_013549255.1, WP_013551276.1, WP_013552382.1